fatty acid biosynthesis initiation (type II)

Organism: Streptococcus thermophilus CBC-S77
Source: Streptococcus_thermophilus_CBC_S77_PGDB PathoLogic 1.0 (computationally predicted pathway/genome database)

Identifier: PWY-4381
Synonyms: de novo fatty acid biosynthesis, initial reactions; fatty acid biosynthesis initiation (bacteria and plants)
Pathway class: Fatty Acid Biosynthesis Initiation
Linked pathways: an acetoacetyl-[acp] -> fatty acid elongation -- saturated
Evidence: computational

Steps:
1. acetyl-CoA + a [carboxyl-carrier protein dimer]-N6-carboxybiotinyl-L-lysine => malonyl-CoA + a [biotin carboxyl-carrier-protein dimer]-N6-biotinyl-L-lysine (EC 2.1.3.15; RXN0-5055)
   enzyme: Acetyl-coenzyme A carboxylase carboxyl transferase subunit alpha, encoded by accA (NDNNOAAD_01143)
   enzyme: Acetyl-coenzyme A carboxylase carboxyl transferase subunit beta, encoded by accD (NDNNOAAD_01144)
   enzyme: Biotin carboxylase, encoded by accC (NDNNOAAD_01145)
2. malonyl-CoA + a soluble [acyl-carrier protein] => coenzyme A + a malonyl-[acp] (EC 2.3.1.39; MALONYL-COA-ACP-TRANSACYL-RXN)
   enzyme: Malonyl CoA-acyl carrier protein transacylase, encoded by fabD (NDNNOAAD_01150)
3. acetyl-CoA + a malonyl-[acp] + H+ => an acetoacetyl-[acp] + coenzyme A + CO2 (EC 2.3.1.180; 2.3.1.180-RXN)
   enzyme: 3-oxoacyl-[acyl-carrier-protein] synthase 3, encoded by fabH (NDNNOAAD_01153)

Genes (5): accA, accD, accC, fabD, fabH
